# Bacterial secretion system - Nocardia yunnanensis
KEGG pathway nyu03070
Organism: Nocardia yunnanensis (Prokaryotes > Bacteria > Actinomycetota > Nocardia)
Projected from a reference pathway through KEGG orthologs, so not all of it need apply to this organism.
Class: Environmental Information Processing > Membrane transport

Genes:
- secD (D7D52_11335): protein translocase subunit SecD [K03072]
- secF (D7D52_11340): protein translocase subunit SecF [K03074]
- secE (D7D52_06690): preprotein translocase subunit SecE [K03073]
- secG (D7D52_12195): preprotein translocase subunit SecG [K03075]
- secY (D7D52_28160): preprotein translocase subunit SecY [K03076]
- yajC (D7D52_11330): preprotein translocase subunit YajC [K03210]
- yidC (D7D52_13180): membrane protein insertase YidC [K03217]
- yidC (D7D52_35020): membrane protein insertase YidC [K03217]
- secA (D7D52_00560): preprotein translocase subunit SecA [K03070; EC 7.4.2.8]
- ftsY (D7D52_16625): signal recognition particle-docking protein FtsY [K03110]
- D7D52_16650: signal recognition particle protein [K03106; EC 3.6.5.4]
- tatA (D7D52_19510): twin-arginine translocase TatA/TatE family subunit [K03116]
- tatB (D7D52_01300): Sec-independent protein translocase subunit TatB [K03117]
- tatC (D7D52_19515): twin-arginine translocase subunit TatC [K03118]
